Vegetative structure development

Organism: Vicia faba var. faba
Source: Plant Reactome R-VFA-9031670; GO: developmental vegetative growth (GO:0080186)

Inferred computationally, by protein orthology, from the curated rice pathway; names of forms and residue numbers follow that pathway's proteins.

Part of: Growth and developmental processes
Child pathways:
- Root structure development

Participating genes (sub-pathways included) (52): Vfaba.Hedin2.R1.1g028360, Vfaba.Hedin2.R1.1g204760, Vfaba.Hedin2.R1.1g231800, Vfaba.Hedin2.R1.1g246840, Vfaba.Hedin2.R1.1g253520, Vfaba.Hedin2.R1.1g357720, Vfaba.Hedin2.R1.1g365600, Vfaba.Hedin2.R1.1g384040, Vfaba.Hedin2.R1.1g410440, Vfaba.Hedin2.R1.1g471520, Vfaba.Hedin2.R1.2g081480, Vfaba.Hedin2.R1.2g102520, Vfaba.Hedin2.R1.2g143320, Vfaba.Hedin2.R1.2g174360, Vfaba.Hedin2.R1.2g245320, Vfaba.Hedin2.R1.2g277120, Vfaba.Hedin2.R1.3g011880, Vfaba.Hedin2.R1.3g062200, Vfaba.Hedin2.R1.3g072800, Vfaba.Hedin2.R1.3g082000, Vfaba.Hedin2.R1.3g103960, Vfaba.Hedin2.R1.3g122800, Vfaba.Hedin2.R1.3g180400, Vfaba.Hedin2.R1.3g210320, Vfaba.Hedin2.R1.3g212480, Vfaba.Hedin2.R1.4g047600, Vfaba.Hedin2.R1.4g050000, Vfaba.Hedin2.R1.4g116520, Vfaba.Hedin2.R1.4g122720, Vfaba.Hedin2.R1.4g145960, Vfaba.Hedin2.R1.4g192360, Vfaba.Hedin2.R1.4g209520, Vfaba.Hedin2.R1.5g044160, Vfaba.Hedin2.R1.5g045800, Vfaba.Hedin2.R1.5g074440, Vfaba.Hedin2.R1.5g075240, Vfaba.Hedin2.R1.5g149640, Vfaba.Hedin2.R1.5g159200, Vfaba.Hedin2.R1.5g162440, Vfaba.Hedin2.R1.6g004920, Vfaba.Hedin2.R1.6g031480, Vfaba.Hedin2.R1.6g042800, Vfaba.Hedin2.R1.6g054960, Vfaba.Hedin2.R1.6g090920, Vfaba.Hedin2.R1.6g115560, Vfaba.Hedin2.R1.6g118880, Vfaba.Hedin2.R1.6g118960, Vfaba.Hedin2.R1.6g120040, Vfaba.Hedin2.R1.Ung002000, Vfaba.Hedin2.R1.Ung007560, Vfaba.Hedin2.R1.Ung029120, Vfaba.Hedin2.R1.Ung035240